Degradation of flavonoids - Streptomyces leeuwenhoekii
KEGG pathway sle00946
Organism: Streptomyces leeuwenhoekii (Prokaryotes > Bacteria > Actinomycetota > Streptomyces)
The steps and any description are KEGG's general ones. This genome's genes are matched to them by orthology.
Class: Metabolism > Biosynthesis of other secondary metabolites

Flavonoids are polyphenolic compounds with the C6-C3-C6 skeleton structure. Natural flavonoids, including their O-glycoside and C-glycoside forms, are synthesized as plant secondary metabolites and thus ubiquitously found in foods of plant origin. Because of the potential health benefits of dietary flavonoids, there has been much interest in characterizing the involvement of gut microbiome and identifying key metabolites and their interactions. For example, equol metabolized from soy products is known to have estrogenic activity.

## Reactions
* Daidzin => Daidzein. Daidzin + H2O <=> Daidzein + beta-D-Glucose (R13051, EC 3.2.1.21). Catalysed by beta-glucosidase: sle_66530, sle_19980, sle_59070, sle_61080; beta-glucosidase: sle_66560, sle_13970, sle_04070, sle_04120, sle_44400, sle_44450, sle_61750, sle_60470.
* Genistin => Genistein. Genistin + H2O <=> Genistein + beta-D-Glucose (R13052, EC 3.2.1.21). Catalysed by beta-glucosidase: sle_66530, sle_19980, sle_59070, sle_61080; beta-glucosidase: sle_66560, sle_13970, sle_04070, sle_04120, sle_44400, sle_44450, sle_61750, sle_60470.
* Rutin => Isoquercitrin. Rutin + H2O <=> Isoquercitrin + beta-L-Rhamnose (R13063, EC 3.2.1.40). Catalysed by alpha-L-rhamnosidase: sle_61760.
* Isoquercitrin => Quercetin. Isoquercitrin + H2O <=> Quercetin + beta-D-Glucose (R13065, EC 3.2.1.21). Catalysed by beta-glucosidase: sle_66530, sle_19980, sle_59070, sle_61080; beta-glucosidase: sle_66560, sle_13970, sle_04070, sle_04120, sle_44400, sle_44450, sle_61750, sle_60470.
* Naringin => Naringenin 7-O-beta-D-glucoside. Naringin + H2O <=> Naringenin 7-O-beta-D-glucoside + beta-L-Rhamnose (R13064, EC 3.2.1.40). Catalysed by alpha-L-rhamnosidase: sle_61760.
* Naringenin 7-O-beta-D-glucoside => Naringenin. Naringenin 7-O-beta-D-glucoside + H2O <=> Naringenin + beta-D-Glucose (R13081, EC 3.2.1.21). Catalysed by beta-glucosidase: sle_66530, sle_19980, sle_59070, sle_61080; beta-glucosidase: sle_66560, sle_13970, sle_04070, sle_04120, sle_44400, sle_44450, sle_61750, sle_60470.
